AGORA2 Serratia marcescens subsp marcescens Db11: Glutamate metabolism
Organism: Serratia marcescens subsp marcescens Db11
11 reactions and 12 genes.

1. glutamate racemase (GLUR), EC 5.1.1.3
   D-Glutamate <-> L-glutamate  (cytosol)
   Genes: 615.1.peg.3487

2. 4-aminobutyrate transaminase (ABTAr), EC 2.6.1.19
   4-Aminobutanoate + 2-Oxoglutarate <-> L-glutamate + Succinic semialdehyde  (cytosol)
   Genes: g.245248.CDS.3852

3. L-Alanine Transaminase (ALATA_L), EC 2.6.1.2
   2-Oxoglutarate + L-alanine <-> L-glutamate + Pyruvate  (cytosol)
   Genes: 615.1.peg.3157

4. Glutamine Synthetase (GLNS), EC 6.3.1.2
   ATP + L-glutamate + Ammonium -> ADP + L-glutamine + H+ + phosphate  (cytosol)
   Genes: 615.1.peg.3605

5. glutaminase (GLUN), EC 1.4.1.13, 1.4.7.1, 3.5.1.2, 3.5.1.38, 4.3.3.6, 6.3.4.2, 6.3.5.2, 6.3.5.4, 6.3.5.5
   L-glutamine + H2O -> L-glutamate + Ammonium  (cytosol)
   Genes: 615.1.peg.2251

6. glutamate dehydrogenase (NAD) (GLUDxi), EC 1.4.1.4
   L-glutamate + H2O + NAD+ -> 2-Oxoglutarate + H+ + NADH + Ammonium  (cytosol)
   Genes: 615.1.peg.681

7. glutamate dehydrogenase (NADP) (GLUDy), EC 1.4.1.4
   L-glutamate + H2O + NADP+ <-> 2-Oxoglutarate + H+ + NADPH + Ammonium  (cytosol)
   Genes: 615.1.peg.1677 or 615.1.peg.681

8. L-Glutamate:NADP+ oxidoreductase (transaminating) (GLUOX), EC 1.4.1.13
   2 L-glutamate + NADP+ <-> 2-Oxoglutarate + L-glutamine + H+ + NADPH  (cytosol)
   Genes: g.245248.CDS.3564 and g.245248.CDS.3697

9. glutamate synthase (NADPH) (GLUSy), EC 1.4.1.13
   2-Oxoglutarate + L-glutamine + H+ + NADPH -> 2 L-glutamate + NADP+  (cytosol)
   Genes: 615.1.peg.2091 or 615.1.peg.2092

10. 1-pyrroline-5-carboxylate dehydrogenase (P5CD), EC 1.5.1.12
   1-Pyrroline-5-carboxylate + 2 H2O + NAD+ -> L-glutamate + H+ + NADH  (cytosol)
   Genes: g.245248.CDS.2292

11. 1-pyrroline-5-carboxylate dehydrogenase (PUTA3), EC 1.5.1.12
   L-Glutamate 5-semialdehyde + H2O + NAD+ -> L-glutamate + 2 H+ + NADH  (cytosol)
   Genes: g.245248.CDS.2292